A KEGG organism pathway
Organism: Herminiimonas arsenicoxydans (Prokaryotes > Bacteria > Betaproteobacteria > Herminiimonas)
The steps and any description are KEGG's general ones. This genome's genes are matched to them by orthology.

Reactions
L-Tyrosine <=> 3-(4-Hydroxyphenyl)pyruvate. L-Tyrosine + 2-Oxoglutarate <=> 3-(4-Hydroxyphenyl)pyruvate + L-Glutamate (R00734, EC 2.6.1.57, 2.6.1.9). Catalysed by histidinol-phosphate aminotransferase: hisC1 (HEAR1698), hisC2 (HEAR2578); aromatic-amino-acid transaminase: aspC (HEAR2244).
3-Fumarylpyruvate => Pyruvate + Fumarate. 3-Fumarylpyruvate + H2O <=> Fumarate + Pyruvate (R01085, EC 3.7.1.20). Catalysed by fumarylpyruvate hydrolase: HEAR0851, HEAR1199.
Succinate semialdehyde => Succinate. Succinate semialdehyde + NAD+ + H2O <=> Succinate + NADH + H+ (R00713, EC 1.2.1.16). Catalysed by succinate-semialdehyde dehydrogenase / glutarate-semialdehyde dehydrogenase: gabD (HEAR2670).
Succinate semialdehyde => Succinate. Succinate semialdehyde + NADP+ + H2O <=> Succinate + NADPH + H+ (R00714, EC 1.2.1.16, 1.2.1.79). Catalysed by succinate-semialdehyde dehydrogenase / glutarate-semialdehyde dehydrogenase: gabD.
3,4-Dihydroxyphenylethyleneglycol <=> 3,4-Dihydroxymandelaldehyde. 3,4-Dihydroxyphenylethyleneglycol + NAD+ <=> 3,4-Dihydroxymandelaldehyde + NADH + H+ (R04880, EC 1.1.1.1). Catalysed by S-(hydroxymethyl)glutathione dehydrogenase / alcohol dehydrogenase: HEAR1070, HEAR2039; alcohol dehydrogenase, propanol-preferring: HEAR2367.

The pathway described above: Tyrosine metabolism - Herminiimonas arsenicoxydans
KEGG pathway har00350
Class: Metabolism > Amino acid metabolism
